Drug metabolism - other enzymes in Gardnerella swidsinskii
Subsystem of 2792979.9 (emmamglass/bacterialvaginosis_interactions), a genome-scale metabolic model of Gardnerella swidsinskii. It holds 6 reactions and 5 genes.
The model file names no subsystems; reactions are grouped by the subsystem or pathway that their identifiers have in BiGG, VMH, KEGG or MetaCyc, so a group may be only a fragment of its pathway.
Gene identifiers with a prefix, such as atm:ANT_25940, appear to be sequence matches in KEGG and can belong to other species.

- 5-FU + Ribose 1-phosphate → 5-Fluorouridine + Phosphate in the cytosol. 5-fluorouridine:phosphate alpha-D-ribosyltransferase (EC 2.4.2.3), encoded by atm:ANT_25940.
- 6-Methylmercaptopurine + PRPP ⇌ 6-Methylthioinosine-5'-monophosphate + PPi + H+ in the cytosol. 6-Methylthiopurine 5'-Monophosphate Ribonucleotide:Diphosphate Phospho-D-Ribosyltransferase (EC 2.4.2.8), encoded by gva:HMPREF0424_1133.
- Mercaptopurine + PRPP ⇌ 6-Thioinosine 5'-monophosphate + PPi + H+ in the cytosol. 6-Thioinosine 5'-Monophosphate:Diphosphate Phospho-D-Ribosyltransferase (EC 2.4.2.8), encoded by gva:HMPREF0424_1133.
- 6-Thioinosine 5'-monophosphate + H2O + NAD ⇌ 6-Thioxanthine 5'-monophosphate + NADH + H+ in the cytosol. 6-thioinosine 5'-monophosphate:NAD+ oxidoreductase (EC 1.1.1.205), encoded by gva:HMPREF0424_0814 or gva:HMPREF0424_1082.
- H2O + ATP + L-Glutamine + 6-Thioxanthine 5'-monophosphate ⇌ 6-Thioguanosine monophosphate + PPi + AMP + L-Glutamate + 3 H+ in the cytosol. 6-Thioxanthine 5'-Monophosphate:L-Glutamine Amido-Ligase (Amp-Forming) (EC 6.3.5.2), encoded by gva:HMPREF0424_0626.
- Thioguanine + PRPP ⇌ PPi + H+ + 6-Thioguanosine monophosphate in the cytosol. 6-Thioguanosine Monophosphate:Diphosphate Phospho-D-Ribosyltransferase (EC 2.4.2.8), encoded by gva:HMPREF0424_1133.